Siroheme biosynthesis in Thiobaca trueperi

Class: Porphyrin-containing compound metabolism. Proteins placed by automatic annotation (unreviewed entries).

Sub-pathway: precorrin-2 from uroporphyrinogen III
Step 1 of 1: uroporphyrinogen-III C-methyltransferase (EC 2.1.1.107); precorrin-2 dehydrogenase (EC 1.3.1.76); sirohydrochlorin ferrochelatase (EC 4.99.1.4). Genes: cysG (EDC35_101201, A0A4R3N600)
  uroporphyrinogen III + 2 S-adenosyl-L-methionine = precorrin-2 + 2 S-adenosyl-L-homocysteine + H(+) [RHEA:32459]
  precorrin-2 + NAD(+) = sirohydrochlorin + NADH + 2 H(+) [RHEA:15613]
  siroheme + 2 H(+) = sirohydrochlorin + Fe(2+) [RHEA:24360]
